Isoprenoid biosynthesis in Pseudobutyrivibrio xylanivorans MA3014

Genome GCF_008935055.1 (Clostridia); 10 of 18 orthologous groups present.

- GpsA, Glycerol-3-phosphate dehydrogenase (COG0240; EC 1.1.1.94): FXF36_RS12130 (WP_151624444.1, 335 aa)
  (1) sn-glycerol 3-phosphate + NAD(+) = dihydroxyacetone phosphate + NADH + H(+). (2) sn-glycerol 3-phosphate + NADP(+) = dihydroxyacetone phosphate + NADPH + H(+)
- DAK1, Dihydroxyacetone kinase (COG2376; EC 2.7.1.29;EC 2.7.1.121): FXF36_RS06695 (WP_151623044.1, 331 aa), FXF36_RS06705 (WP_151623046.1, 206 aa)
  dihydroxyacetone + ATP = dihydroxyacetone phosphate + ADP + H(+); dihydroxyacetone + phosphoenolpyruvate = dihydroxyacetone phosphate + pyruvate
- Idi, Isopentenyldiphosphate isomerase (COG1443; EC 5.3.3.2): FXF36_RS14660 (WP_151625364.1, 239 aa)
  isopentenyl diphosphate = dimethylallyl diphosphate
- Dxr, 1-deoxy-D-xylulose 5-phosphate reductoisomerase (COG0743; EC 1.1.1.267): FXF36_RS11890 (WP_151624365.1, 382 aa)
  2-C-methyl-D-erythritol 4-phosphate + NADP(+) = 1-deoxy-D-xylulose 5-phosphate + NADPH + H(+)
- IspA, Geranylgeranyl pyrophosphate synthase (COG0142; EC 2.5.1.10): FXF36_RS13315 (WP_151624869.1, 297 aa)
  isopentenyl diphosphate + (2E)-geranyl diphosphate = (2E,6E)-farnesyl diphosphate + diphosphate
- IspD, 2-C-methyl-D-erythritol 4-phosphate cytidylyltransferase (COG1211; EC 2.7.7.60): FXF36_RS07470 (WP_151623174.1, 229 aa), FXF36_RS09170 (WP_151623466.1, 231 aa)
  2-C-methyl-D-erythritol 4-phosphate + CTP + H(+) = 4-CDP-2-C-methyl-D-erythritol + diphosphate
- IspE, 4-diphosphocytidyl-2-C-methyl-D-erythritol 2-phosphate synthase (COG1947; EC 2.7.1.148): FXF36_RS02525 (WP_151622314.1, 291 aa)
  4-CDP-2-C-methyl-D-erythritol + ATP = 4-CDP-2-C-methyl-D-erythritol 2-phosphate + ADP + H(+)
- IspF, 2-C-methyl-D-erythritol 2,4-cyclodiphosphate synthase (COG0245; EC 4.6.1.12): FXF36_RS13975 (WP_151625115.1, 180 aa)
  4-CDP-2-C-methyl-D-erythritol 2-phosphate = 2-C-methyl-D-erythritol 2,4-cyclic diphosphate + CMP
- IspG, 4-hydroxy-3-methylbut-2-enyl diphosphate synthase IspG/GcpE (COG0821; EC 1.17.7.1;EC 1.17.7.3): FXF36_RS11900 (WP_151624367.1, 350 aa)
  (2E)-4-hydroxy-3-methylbut-2-enyl diphosphate + 2 oxidized [2Fe-2S]-[ferredoxin] + H2O = 2-C-methyl-D-erythritol 2,4-cyclic diphosphate + 2 reduced [2Fe-2S]-[ferredoxin] + H(+); (2E)-4-hydroxy-3-methylbut-2-enyl diphosphate + oxidized [flavodoxin] + H2O + 2 H(+) = 2-C-methyl-D-erythritol 2,4-cyclic diphosphate + reduced [flavodoxin]
- IspH, 4-Hydroxy-3-methylbut-2-enyl diphosphate reductase IspH (COG0761; EC 1.17.7.4): FXF36_RS12715 (WP_151624657.1, 281 aa)
  (1) isopentenyl diphosphate + 2 oxidized [2Fe-2S]-[ferredoxin] + H2O = (2E)-4-hydroxy-3-methylbut-2-enyl diphosphate + 2 reduced [2Fe-2S]-[ferredoxin] + 2 H(+). (2) dimethylallyl diphosphate + 2 oxidized [2Fe-2S]-[ferredoxin] + H2O = (2E)-4-hydroxy-3-methylbut-2-enyl diphosphate + 2 reduced [2Fe-2S]-[ferredoxin] + 2 H(+)
Not found in this genome: GlpA (COG0578), GldA (COG0371), PksG (COG3425), HMG1 (COG1257), ERG12 (COG1577), ERG8 (COG3890), MVD1 (COG3407), LldD (COG1304)
